# Protein biosynthesis > ribosome biogenesis > rRNA biosynthesis > post-transcriptional rRNA modification > pseudouridylation > H/ACA small nucleolar ribonucleoprotein (snoRNP) rRNA pseudouridylation complex

Organism: Oryza sativa ssp. japonica
Source: MapMan bin assignment (PLAZA 5.0)

Protein biosynthesis > ribosome biogenesis > rRNA biosynthesis > post-transcriptional rRNA modification > pseudouridylation > H/ACA small nucleolar ribonucleoprotein (snoRNP) rRNA pseudouridylation complex > pseudouridine synthase component Nap57/CBF5 (4):
LOC4332935, LOC4336736, LOC4344029, Os11g0598700

Protein biosynthesis > ribosome biogenesis > rRNA biosynthesis > post-transcriptional rRNA modification > pseudouridylation > H/ACA small nucleolar ribonucleoprotein (snoRNP) rRNA pseudouridylation complex > core component Gar1 (1):
- LOC4350782 (putative H/ACA ribonucleoprotein complex subunit 1-like protein 1)

Protein biosynthesis > ribosome biogenesis > rRNA biosynthesis > post-transcriptional rRNA modification > pseudouridylation > H/ACA small nucleolar ribonucleoprotein (snoRNP) rRNA pseudouridylation complex > core component Nop10 (1):
LOC9269830

Protein biosynthesis > ribosome biogenesis > rRNA biosynthesis > post-transcriptional rRNA modification > pseudouridylation > H/ACA small nucleolar ribonucleoprotein (snoRNP) rRNA pseudouridylation complex > non-core component Nhp2/Naf1 (1):
- LOC4339246 (H/ACA ribonucleoprotein complex non-core subunit NAF1)

Identifier: 17.1.1.2.2.1
Parent bin: Protein biosynthesis > ribosome biogenesis > rRNA biosynthesis > post-transcriptional rRNA modification > pseudouridylation
Child terms with annotated genes: Protein biosynthesis > ribosome biogenesis > rRNA biosynthesis > post-transcriptional rRNA modification > pseudouridylation > H/ACA small nucleolar ribonucleoprotein (snoRNP) rRNA pseudouridylation complex > pseudouridine synthase component Nap57/CBF5 (4); Protein biosynthesis > ribosome biogenesis > rRNA biosynthesis > post-transcriptional rRNA modification > pseudouridylation > H/ACA small nucleolar ribonucleoprotein (snoRNP) rRNA pseudouridylation complex > core component Gar1 (1); Protein biosynthesis > ribosome biogenesis > rRNA biosynthesis > post-transcriptional rRNA modification > pseudouridylation > H/ACA small nucleolar ribonucleoprotein (snoRNP) rRNA pseudouridylation complex > core component Nop10 (1); Protein biosynthesis > ribosome biogenesis > rRNA biosynthesis > post-transcriptional rRNA modification > pseudouridylation > H/ACA small nucleolar ribonucleoprotein (snoRNP) rRNA pseudouridylation complex > non-core component Nhp2/Naf1 (1)
